MapMan bin: Multi-process regulation > Rop-GTPase regulatory system > RopGEF guanine nucleotide exchange factor activities > exchange factor (SWAP70)
Species: Daucus carota
Database: MapMan bin assignment (PLAZA 5.0)
Identifier: 27.4.3.3
Parent bin: Multi-process regulation > Rop-GTPase regulatory system > RopGEF guanine nucleotide exchange factor activities

Genes assigned to this bin (1):
- DCAR_013324
